# Valine, leucine and isoleucine biosynthesis - Azotobacter vinelandii DJ
KEGG pathway avn00290
Organism: Azotobacter vinelandii DJ (Prokaryotes > Bacteria > other Gammaproteobacteria > Azotobacter)
The steps and any description are KEGG's general ones. This genome's genes are matched to them by orthology.
Class: Metabolism > Amino acid metabolism

Valine/isoleucine biosynthesis, pyruvate => valine / 2-oxobutanoate => isoleucine (module M00019, complete in this genome)
1. Pyruvate => (S)-2-Acetolactate. (S)-2-Acetolactate + CO2 <=> 2 Pyruvate (R00226, EC 2.2.1.6). Catalysed by acetolactate synthase I/II/III large subunit: ilvI (Avin_42520); acetolactate synthase I/III small subunit: ilvH (Avin_42510).
2. (S)-2-Acetolactate <=> 3-Hydroxy-3-methyl-2-oxobutanoic acid (R05071, EC 1.1.1.86). Catalysed by ketol-acid reductoisomerase: ilvC (Avin_42500).
3. 3-Hydroxy-3-methyl-2-oxobutanoic acid <=> (R)-2,3-Dihydroxy-3-methylbutanoate. (R)-2,3-Dihydroxy-3-methylbutanoate + NADP+ <=> 3-Hydroxy-3-methyl-2-oxobutanoic acid + NADPH + H+ (R04440, EC 1.1.1.86). Catalysed by ketol-acid reductoisomerase: ilvC.
* Alternative to steps 2-3: (S)-2-Acetolactate => (R)-2,3-Dihydroxy-3-methylbutanoate. (R)-2,3-Dihydroxy-3-methylbutanoate + NADP+ <=> (S)-2-Acetolactate + NADPH + H+ (R04439, EC 1.1.1.86). Catalysed by ketol-acid reductoisomerase: ilvC.
4. (R)-2,3-Dihydroxy-3-methylbutanoate => 3-Methyl-2-oxobutanoic acid. (R)-2,3-Dihydroxy-3-methylbutanoate <=> 3-Methyl-2-oxobutanoic acid + H2O (R04441, EC 4.2.1.9). Catalysed by dihydroxy-acid dehydratase: ilvD (Avin_03310).
5. 3-Methyl-2-oxobutanoic acid => L-Valine. L-Valine + 2-Oxoglutarate <=> 3-Methyl-2-oxobutanoic acid + L-Glutamate (R01214, EC 2.6.1.42). Catalysed by branched-chain amino acid aminotransferase: ilvE (Avin_44880).
6. New starting compound: 2-Oxobutanoate => (S)-2-Aceto-2-hydroxybutanoate. Pyruvate + 2-Oxobutanoate <=> (S)-2-Aceto-2-hydroxybutanoate + CO2 (R08648, EC 2.2.1.6). Catalysed by acetolactate synthase I/II/III large subunit: ilvI; acetolactate synthase I/III small subunit: ilvH.
7. (S)-2-Aceto-2-hydroxybutanoate <=> (R)-3-Hydroxy-3-methyl-2-oxopentanoate (R05069, EC 1.1.1.86). Catalysed by ketol-acid reductoisomerase: ilvC.
8. (R)-3-Hydroxy-3-methyl-2-oxopentanoate <=> (R)-2,3-Dihydroxy-3-methylpentanoate. (R)-2,3-Dihydroxy-3-methylpentanoate + NADP+ <=> (R)-3-Hydroxy-3-methyl-2-oxopentanoate + NADPH + H+ (R05068, EC 1.1.1.86). Catalysed by ketol-acid reductoisomerase: ilvC.
9. (R)-2,3-Dihydroxy-3-methylpentanoate => (S)-3-Methyl-2-oxopentanoic acid. (R)-2,3-Dihydroxy-3-methylpentanoate <=> (S)-3-Methyl-2-oxopentanoic acid + H2O (R05070, EC 4.2.1.9). Catalysed by dihydroxy-acid dehydratase: ilvD.
10. (S)-3-Methyl-2-oxopentanoic acid => L-Isoleucine. L-Isoleucine + 2-Oxoglutarate <=> (S)-3-Methyl-2-oxopentanoic acid + L-Glutamate (R02199, EC 2.6.1.42). Catalysed by branched-chain amino acid aminotransferase: ilvE.

Leucine biosynthesis, 2-oxoisovalerate => 2-oxoisocaproate (module M00432, complete in this genome)
1. 3-Methyl-2-oxobutanoic acid + Acetyl-CoA => alpha-Isopropylmalate. alpha-Isopropylmalate + CoA <=> Acetyl-CoA + 3-Methyl-2-oxobutanoic acid + H2O (R01213, EC 2.3.3.13). Catalysed by 2-isopropylmalate synthase: leuA (Avin_42440), Avin_40120.
2. alpha-Isopropylmalate <=> (2R,3S)-3-Isopropylmalate. alpha-Isopropylmalate <=> 2-Isopropylmaleate + H2O (R03968, EC 4.2.1.33). Catalysed by 3-isopropylmalate/(R)-2-methylmalate dehydratase large subunit: leuC (Avin_34280), leuC2 (Avin_09810); 3-isopropylmalate/(R)-2-methylmalate dehydratase small subunit: leuD (Avin_34270), leuD2 (Avin_09800). Then: (2R,3S)-3-Isopropylmalate <=> 2-Isopropylmaleate + H2O (R04001, EC 4.2.1.33). Catalysed by 3-isopropylmalate/(R)-2-methylmalate dehydratase large subunit: leuC, leuC2; 3-isopropylmalate/(R)-2-methylmalate dehydratase small subunit: leuD, leuD2.
3. (2R,3S)-3-Isopropylmalate => 4-Methyl-2-oxopentanoate. (2R,3S)-3-Isopropylmalate + NAD+ <=> (2S)-2-Isopropyl-3-oxosuccinate + NADH + H+ (R04426, EC 1.1.1.85). Catalysed by 3-isopropylmalate dehydrogenase: leuB (Avin_34260). Then: 4-Methyl-2-oxopentanoate + CO2 <=> (2S)-2-Isopropyl-3-oxosuccinate (R01652). Non-enzymatic.

Isoleucine biosynthesis, pyruvate => 2-oxobutanoate (module M00535, partly present)
1. Pyruvate => (R)-2-Methylmalate. Reaction R07399. No gene is listed for this step.
2. (R)-2-Methylmalate => 2-Methylmaleate. (R)-2-Methylmalate <=> 2-Methylmaleate + H2O (R03896, EC 4.2.1.35). Catalysed by 3-isopropylmalate/(R)-2-methylmalate dehydratase large subunit: leuC, leuC2; 3-isopropylmalate/(R)-2-methylmalate dehydratase small subunit: leuD, leuD2.
3. 2-Methylmaleate => D-erythro-3-Methylmalate. 2-Methylmaleate + H2O <=> D-erythro-3-Methylmalate (R03898, EC 4.2.1.35). Catalysed by 3-isopropylmalate/(R)-2-methylmalate dehydratase large subunit: leuC, leuC2; 3-isopropylmalate/(R)-2-methylmalate dehydratase small subunit: leuD, leuD2.
4. D-erythro-3-Methylmalate => 2-Oxobutanoate. 2-Oxobutanoate + CO2 + NADH + H+ <=> D-erythro-3-Methylmalate + NAD+ (R00994, EC 1.1.1.85). Catalysed by 3-isopropylmalate dehydrogenase: leuB.

Further reactions
* L-Threonine => 2-Oxobutanoate. L-Threonine <=> 2-Oxobutanoate + Ammonia (R00996, EC 4.3.1.19). Catalysed by threonine dehydratase: ilvA (Avin_48270).
* 3-Methyl-2-oxobutanoic acid <=> L-Valine. L-Valine + Pyruvate <=> 3-Methyl-2-oxobutanoic acid + L-Alanine (R01215, EC 2.6.1.66). Catalysed by alanine-synthesizing transaminase: Avin_15420.
* 3-Methyl-2-oxobutanoic acid => L-Valine. L-Valine + H2O + NAD+ <=> 3-Methyl-2-oxobutanoic acid + Ammonia + NADH + H+ (R01434, EC 1.4.1.9). Catalysed by leucine dehydrogenase: Avin_10760.
* (S)-3-Methyl-2-oxopentanoic acid => L-Isoleucine. L-Isoleucine + NAD+ + H2O <=> (S)-3-Methyl-2-oxopentanoic acid + Ammonia + NADH + H+ (R02196, EC 1.4.1.9). Catalysed by leucine dehydrogenase: Avin_10760.
* L-Leucine <=> 4-Methyl-2-oxopentanoate. L-Leucine + H2O + NAD+ <=> 4-Methyl-2-oxopentanoate + Ammonia + NADH + H+ (R01088, EC 1.4.1.9). Catalysed by leucine dehydrogenase: Avin_10760.
* L-Leucine <=> 4-Methyl-2-oxopentanoate. L-Leucine + 2-Oxoglutarate <=> 4-Methyl-2-oxopentanoate + L-Glutamate (R01090, EC 2.6.1.42). Catalysed by branched-chain amino acid aminotransferase: ilvE.

Modules complete in this genome
* Valine/isoleucine biosynthesis, pyruvate => valine / 2-oxobutanoate => isoleucine (M00019)
* Isoleucine biosynthesis, threonine => 2-oxobutanoate => isoleucine (M00570)
* Leucine biosynthesis, 2-oxoisovalerate => 2-oxoisocaproate (M00432)
